Pyridoxamine anabolism

Organism: Leersia perrieri
Source: Plant Reactome R-LPE-1119303

Inferred computationally, by protein orthology, from the curated rice pathway; names of forms and residue numbers follow that pathway's proteins.

Part of: Cofactor biosyntheses

Steps:

Step 1. Pyridoxal kinase
Reaction: ATP + PXL => ADP + PXLP
Takes place in: cytosol
Catalyst: LPERR12G15070, pyridoxal kinase activity (EC 2.7.1.35)
Where:
  PXL = pyridoxal
  PXLP = pyridoxal 5'-phosphate(2-)

Genes (1): LPERR12G15070